Pyruvate metabolism - Arthrobacter gengyunqii
KEGG pathway ageg00620
Organism: Arthrobacter gengyunqii (Prokaryotes > Bacteria > Actinomycetota > Arthrobacter)
The steps and any description are KEGG's general ones. This genome's genes are matched to them by orthology.
Class: Metabolism > Carbohydrate metabolism

## Pyruvate oxidation, pyruvate => acetyl-CoA (module M00307, complete in this genome)
1) Pyruvate + Thiamin diphosphate => 2-(alpha-Hydroxyethyl)thiamine diphosphate. Pyruvate + Thiamin diphosphate <=> 2-(alpha-Hydroxyethyl)thiamine diphosphate + CO2 (R00014, EC 1.2.4.1). Catalysed by pyruvate dehydrogenase E1 component: aceE (MUG94_10995).
2) 2-(alpha-Hydroxyethyl)thiamine diphosphate + Enzyme N6-(lipoyl)lysine <=> [Dihydrolipoyllysine-residue acetyltransferase] S-acetyldihydrolipoyllysine + Thiamin diphosphate (R03270, EC 1.2.4.1). Catalysed by pyruvate dehydrogenase E1 component: aceE.
3) [Dihydrolipoyllysine-residue acetyltransferase] S-acetyldihydrolipoyllysine <=> Acetyl-CoA + Enzyme N6-(dihydrolipoyl)lysine. Acetyl-CoA + Enzyme N6-(dihydrolipoyl)lysine <=> CoA + [Dihydrolipoyllysine-residue acetyltransferase] S-acetyldihydrolipoyllysine (R02569, EC 2.3.1.12). Catalysed by pyruvate dehydrogenase E2 component (dihydrolipoyllysine-residue acetyltransferase): sucB (MUG94_06705).
  Alternative to steps 1-3: Pyruvate => Acetyl-CoA. Pyruvate + CoA + NAD+ <=> Acetyl-CoA + CO2 + NADH + H+ (R00209, EC 1.2.1.104). Catalysed by pyruvate dehydrogenase E1 component: aceE; dihydrolipoyl dehydrogenase: lpdA (MUG94_06710), lpdA (MUG94_09365); pyruvate dehydrogenase E2 component (dihydrolipoyllysine-residue acetyltransferase): sucB.
4) Enzyme N6-(dihydrolipoyl)lysine <=> Enzyme N6-(lipoyl)lysine. Enzyme N6-(dihydrolipoyl)lysine + NAD+ <=> Enzyme N6-(lipoyl)lysine + NADH + H+ (R07618, EC 1.8.1.4). Catalysed by dihydrolipoyl dehydrogenase: lpdA.

## Phosphate acetyltransferase-acetate kinase pathway, acetyl-CoA => acetate (module M00579, complete in this genome)
1) Acetyl-CoA <=> Acetyl phosphate. Acetyl-CoA + Orthophosphate <=> CoA + Acetyl phosphate (R00230, EC 2.3.1.8). Catalysed by phosphate acetyltransferase: pta (MUG94_00695).
2) Acetyl phosphate <=> Acetate. ATP + Acetate <=> ADP + Acetyl phosphate (R00315, EC 2.7.2.1). Catalysed by acetate kinase: MUG94_00690.

## Further reactions
  Phosphoenolpyruvate => Pyruvate. ATP + Pyruvate <=> ADP + Phosphoenolpyruvate (R00200, EC 2.7.1.40). Catalysed by pyruvate kinase: pyk (MUG94_07555).
  Acetyl phosphate => Acetate. Acetyl phosphate + H2O <=> Acetate + Orthophosphate (R00317, EC 3.6.1.7). Catalysed by acylphosphatase: MUG94_05285.
  Acetate <=> Acetyl adenylate. ATP + Acetate <=> Diphosphate + Acetyl adenylate (R00316, EC 6.2.1.1). Catalysed by acetyl-CoA synthetase: acs (MUG94_00900), MUG94_09420, acs (MUG94_15005).
  Acetyl adenylate <=> Acetyl-CoA. Acetyl adenylate + CoA <=> AMP + Acetyl-CoA (R00236, EC 6.2.1.1). Catalysed by acetyl-CoA synthetase: acs, MUG94_09420.
  Acetyl-CoA => Acetoacetyl-CoA. 2 Acetyl-CoA <=> CoA + Acetoacetyl-CoA (R00238, EC 2.3.1.9). Catalysed by acetyl-CoA C-acetyltransferase: MUG94_08845, MUG94_13860, MUG94_15555.
  Acetyl-CoA => (S)-Malate. (S)-Malate + CoA <=> Acetyl-CoA + H2O + Glyoxylate (R00472, EC 2.3.3.9). Catalysed by malate synthase: aceB (MUG94_01415), aceB (MUG94_16445).
  (S)-Malate <=> Pyruvate. (S)-Malate + NAD+ <=> Pyruvate + CO2 + NADH + H+ (R00214, EC 1.1.1.38). Catalysed by malate dehydrogenase (oxaloacetate-decarboxylating): MUG94_05445.
  Pyruvate => Oxaloacetate. ATP + Pyruvate + HCO3- <=> ADP + Orthophosphate + Oxaloacetate (R00344, EC 6.4.1.1). Catalysed by pyruvate carboxylase: MUG94_06365.
  Pyruvate => Acetate. Pyruvate + Ubiquinone + H2O <=> Acetate + Ubiquinol + CO2 (R03145, EC 1.2.5.1). Catalysed by pyruvate dehydrogenase (quinone): MUG94_12210, MUG94_15820.
  Acetate <=> Acetyl-CoA. Succinyl-CoA + Acetate <=> Acetyl-CoA + Succinate (R10343, EC 2.8.3.18). Catalysed by succinyl-CoA:acetate CoA-transferase: MUG94_02335.
  Acetyl-CoA => Malonyl-CoA. ATP + Acetyl-CoA + HCO3- <=> ADP + Orthophosphate + Malonyl-CoA (R00742, EC 6.4.1.2). Catalysed by acetyl-CoA/propionyl-CoA/long-chain acyl-CoA carboxylase, biotin carboxylase, biotin carboxyl carrier protein: MUG94_03050, MUG94_05095.
  Acetyl-CoA => alpha-Isopropylmalate. alpha-Isopropylmalate + CoA <=> Acetyl-CoA + 3-Methyl-2-oxobutanoic acid + H2O (R01213, EC 2.3.3.13). Catalysed by 2-isopropylmalate synthase: leuA (MUG94_09630).
  (R)-Lactate => Pyruvate. (R)-Lactate + Acceptor <=> Pyruvate + Reduced acceptor (R00297, EC 1.1.99.6). Catalysed by D-lactate dehydrogenase: MUG94_03720.
  Phosphoenolpyruvate => Pyruvate. Nucleoside triphosphate + Pyruvate <=> NDP + Phosphoenolpyruvate (R02320, EC 2.7.1.40). Catalysed by pyruvate kinase: pyk.
  Oxaloacetate <=> Phosphoenolpyruvate. GTP + Oxaloacetate <=> GDP + Phosphoenolpyruvate + CO2 (R00431, EC 4.1.1.32). Catalysed by phosphoenolpyruvate carboxykinase (GTP): MUG94_01730.
  Oxaloacetate <=> Phosphoenolpyruvate. ITP + Oxaloacetate <=> IDP + Phosphoenolpyruvate + CO2 (R00726, EC 4.1.1.32). Catalysed by phosphoenolpyruvate carboxykinase (GTP): MUG94_01730.
  (S)-Malate <=> Fumarate. (S)-Malate <=> Fumarate + H2O (R01082, EC 4.2.1.2). Catalysed by fumarate hydratase, class II: MUG94_04640.
  (S)-Malate <=> Oxaloacetate. (S)-Malate + FAD <=> Oxaloacetate + FADH2 (R01257, EC 1.1.5.4). Catalysed by malate dehydrogenase (quinone): MUG94_11795.
  (S)-Lactate <=> Pyruvate. (S)-Lactate + NAD+ <=> Pyruvate + NADH + H+ (R00703, EC 1.1.1.27). Catalysed by L-lactate dehydrogenase: MUG94_03860.
  Ethanol <=> Acetaldehyde. Ethanol + NADP+ <=> Acetaldehyde + NADPH + H+ (R00746, EC 1.1.1.2). Catalysed by alcohol dehydrogenase (NADP+): MUG94_06790, MUG94_07485.
  Acetaldehyde <=> Acetate. Acetaldehyde + NAD+ + H2O <=> Acetate + NADH + H+ (R00710, EC 1.2.1.3). Catalysed by aldehyde dehydrogenase (NAD+): MUG94_00340, MUG94_09430, MUG94_11680.
  Ethanol <=> Acetaldehyde. Ethanol + NAD+ <=> Acetaldehyde + NADH + H+ (R00754, EC 1.1.1.1). Catalysed by alcohol dehydrogenase, propanol-preferring: adhP (MUG94_14295), MUG94_15510.

## Other genes on the map
  MUG94_03420: alpha-hydroxy-acid oxidizing protein [K29125; EC 1.1.5.15]

## Modules complete in this genome
  Phosphate acetyltransferase-acetate kinase pathway, acetyl-CoA => acetate (M00579)
  Pyruvate oxidation, pyruvate => acetyl-CoA (M00307)
